Pinene, camphor and geraniol degradation - Microbulbifer aggregans
KEGG pathway micc00907
Organism: Microbulbifer aggregans (Prokaryotes > Bacteria > other Gammaproteobacteria > Microbulbifer)
Genes are placed on KEGG's reference pathway by orthology. The organism may not use every step.
Class: Metabolism > Metabolism of terpenoids and polyketides

[Reactions]
Geraniol => Geranial. Geraniol + NADP+ <=> Geranial + NADPH + H+ (R03581, EC 1.1.1.183). Catalysed by alcohol/geraniol dehydrogenase (NADP+): ahr (AUP74_00824).
Geranoyl-CoA => 3-(4-Methylpent-3-en-1-yl)pent-2-enedioyl-CoA. ATP + Geranoyl-CoA + HCO3- <=> ADP + Orthophosphate + 3-(4-Methylpent-3-en-1-yl)pent-2-enedioyl-CoA (R03494, EC 6.4.1.5). Catalysed by geranyl-CoA carboxylase alpha subunit: accA1_2 (AUP74_02725); geranyl-CoA carboxylase beta subunit: AUP74_02722.
3-(4-Methylpent-3-en-1-yl)pent-2-enedioyl-CoA => 3-Hydroxy-3-(4-methylpent-3-en-1-yl)glutaryl-CoA. 3-Hydroxy-3-(4-methylpent-3-en-1-yl)glutaryl-CoA <=> 3-(4-Methylpent-3-en-1-yl)pent-2-enedioyl-CoA + H2O (R03493, EC 4.2.1.57). Catalysed by isohexenylglutaconyl-CoA hydratase: caiD_2 (AUP74_02724).
3-Hydroxy-3-(4-methylpent-3-en-1-yl)glutaryl-CoA => 7-Methyl-3-oxo-6-octenoyl-CoA. 3-Hydroxy-3-(4-methylpent-3-en-1-yl)glutaryl-CoA <=> 7-Methyl-3-oxo-6-octenoyl-CoA + Acetate (R08090, EC 4.1.3.4). Catalysed by hydroxymethylglutaryl-CoA lyase: yngG_1 (AUP74_01239), yngG_2 (AUP74_02917), yngG_3 (AUP74_02939).
7-Methyl-3-oxo-6-octenoyl-CoA => 5-Methylhex-4-enoyl-CoA. 7-Methyl-3-oxo-6-octenoyl-CoA + CoA <=> 5-Methylhex-4-enoyl-CoA + Acetyl-CoA (R08091, EC 2.3.1.16). Catalysed by acetyl-CoA acyltransferase: fadA_2 (AUP74_02258).
(2E)-5-Methylhexa-2,4-dienoyl-CoA => 3-Hydroxy-5-methylhex-4-enoyl-CoA. (2E)-5-Methylhexa-2,4-dienoyl-CoA + H2O <=> 3-Hydroxy-5-methylhex-4-enoyl-CoA (R08093, EC 4.2.1.17). Catalysed by 3-hydroxyacyl-CoA dehydrogenase / enoyl-CoA hydratase / 3-hydroxybutyryl-CoA epimerase: fadJ (AUP74_00506); 3-hydroxyacyl-CoA dehydrogenase / enoyl-CoA hydratase / 3-hydroxybutyryl-CoA epimerase / enoyl-CoA isomerase: fadB_1 (AUP74_02257).
3-Hydroxy-5-methylhex-4-enoyl-CoA => 5-Methyl-3-oxo-4-hexenoyl-CoA. 3-Hydroxy-5-methylhex-4-enoyl-CoA + NAD+ <=> 5-Methyl-3-oxo-4-hexenoyl-CoA + NADH + H+ (R08094, EC 1.1.1.35). Catalysed by 3-hydroxyacyl-CoA dehydrogenase / enoyl-CoA hydratase / 3-hydroxybutyryl-CoA epimerase: fadJ; 3-hydroxyacyl-CoA dehydrogenase / enoyl-CoA hydratase / 3-hydroxybutyryl-CoA epimerase / enoyl-CoA isomerase: fadB_1.
5-Methyl-3-oxo-4-hexenoyl-CoA => 3-Methylcrotonyl-CoA. 5-Methyl-3-oxo-4-hexenoyl-CoA + CoA <=> 3-Methylcrotonyl-CoA + Acetyl-CoA (R08095, EC 2.3.1.16). Catalysed by acetyl-CoA acyltransferase: fadA_2.
cis-2-Methyl-5-isopropylhexa-2,5-dienoyl-CoA => 3-Hydroxy-2,6-dimethyl-5-methylene-heptanoyl-CoA. cis-2-Methyl-5-isopropylhexa-2,5-dienoyl-CoA + H2O <=> 3-Hydroxy-2,6-dimethyl-5-methylene-heptanoyl-CoA (R06411, EC 4.2.1.17). Catalysed by 3-hydroxyacyl-CoA dehydrogenase / enoyl-CoA hydratase / 3-hydroxybutyryl-CoA epimerase: fadJ; 3-hydroxyacyl-CoA dehydrogenase / enoyl-CoA hydratase / 3-hydroxybutyryl-CoA epimerase / enoyl-CoA isomerase: fadB_1.
trans-2-Methyl-5-isopropylhexa-2,5-dienoyl-CoA => 3-Hydroxy-2,6-dimethyl-5-methylene-heptanoyl-CoA. trans-2-Methyl-5-isopropylhexa-2,5-dienoyl-CoA + H2O <=> 3-Hydroxy-2,6-dimethyl-5-methylene-heptanoyl-CoA (R06412, EC 4.2.1.17). Catalysed by 3-hydroxyacyl-CoA dehydrogenase / enoyl-CoA hydratase / 3-hydroxybutyryl-CoA epimerase: fadJ; 3-hydroxyacyl-CoA dehydrogenase / enoyl-CoA hydratase / 3-hydroxybutyryl-CoA epimerase / enoyl-CoA isomerase: fadB_1.
Nerol => cis-Citral. Nerol + NADP+ <=> cis-Citral + NADPH + H+ (R08083, EC 1.1.1.183). Catalysed by alcohol/geraniol dehydrogenase (NADP+): ahr.
Links (R)-(+)-Citronellal and Citronellate. (R)-(+)-Citronellal + NAD+ + H2O <=> Citronellate + NADH + H+ (R08087, EC 1.2.1.-). Catalysed by citronellol/citronellal dehydrogenase: fabG_7 (AUP74_02721); citronellol/citronellal dehydrogenase: bdhA_2 (AUP74_00644).
Citronellyl-CoA => Geranoyl-CoA. Citronellyl-CoA + Acceptor <=> Geranoyl-CoA + Reduced acceptor (R08089, EC 1.3.99.-). Catalysed by citronellyl-CoA dehydrogenase: acdA_3 (AUP74_02723).
Links (S)-(-)-Citronellal and Citronellate. (S)-(-)-Citronellal + NAD+ + H2O <=> Citronellate + NADH + H+ (R08096, EC 1.2.1.-). Catalysed by citronellol/citronellal dehydrogenase: fabG_7; citronellol/citronellal dehydrogenase: bdhA_2.
Links beta-Citronellol and (R)-(+)-Citronellal. beta-Citronellol + NAD+ <=> (R)-(+)-Citronellal + NADH + H+ (R10125, EC 1.1.1.-). Catalysed by citronellol/citronellal dehydrogenase: fabG_7; citronellol/citronellal dehydrogenase: bdhA_2.
Links (-)-Citronellol and (S)-(-)-Citronellal. (-)-Citronellol + NAD+ <=> (S)-(-)-Citronellal + NADH + H+ (R10126, EC 1.1.1.-). Catalysed by citronellol/citronellal dehydrogenase: fabG_7; citronellol/citronellal dehydrogenase: bdhA_2.
